One subsystem of KBase model GCF_000520015.2, a genome-scale metabolic model of Chania multitudinisentens RB-25: 67 reactions and 51 genes.
The model file names no subsystems; reactions are grouped by the subsystem or pathway that their identifiers have in BiGG, VMH, KEGG or MetaCyc, so a group may be only a fragment of its pathway.

1. ATP:AMP phosphotransferase, EC 2.7.4.3
   ATP + AMP + H+ <=> 2 ADP  (cytosol)
   Genes: Z042_RS21570

2. AMP phosphoribohydrolase, EC 3.2.2.4
   H2O + AMP <=> ribose-5-phosphate + Adenine  (cytosol)
   Genes: Z042_RS13385

3. Adenosine ribohydrolase, EC 3.2.2.1, 3.2.2.7, 3.2.2.8
   H2O + Adenosine <=> D-Ribose + Adenine  (cytosol)
   Genes: Z042_RS02250

4. Xanthosine ribohydrolase, EC 3.2.2.1, 3.2.2.8
   H2O + Xanthosine <=> D-Ribose + XAN  (cytosol)
   Genes: Z042_RS02250

5. Inosine ribohydrolase, EC 3.2.2.1, 3.2.2.2, 3.2.2.8
   H2O + Inosine <=> D-Ribose + HYXN  (cytosol)
   Genes: Z042_RS02250

6. Guanosine ribohydrolase, EC 3.2.2.1, 3.2.2.8
   H2O + Guanosine <=> D-Ribose + Guanine  (cytosol)
   Genes: Z042_RS02250

7. guanosine:phosphate alpha-D-ribosyltransferase, EC 2.4.2.1, 2.4.2.15
   Phosphate + Guanosine <=> Guanine + Ribose 1-phosphate  (cytosol)
   Genes: (Z042_RS20075 and Z042_RS23625) or Z042_RS07800

8. GMP:diphosphate 5-phospho-alpha-D-ribosyltransferase, EC 2.4.2.22, 2.4.2.7, 2.4.2.8
   PRPP + Guanine => PPi + H+ + GMP  (cytosol)
   Genes: (Z042_RS08720 and Z042_RS07130) or Z042_RS22195

9. inosine-5'-phosphate:NADP+ oxidoreductase (aminating), EC 1.6.6.8, 1.7.1.7
   NADPH + 2 H+ + GMP => NADP + NH3 + IMP  (cytosol)
   Genes: Z042_RS22970

10. IMP:L-aspartate ligase (GDP-forming), EC 6.3.4.4
   GTP + L-Aspartate + IMP => Phosphate + GDP + 2 H+ + Adenylosuccinate  (cytosol)
   Genes: Z042_RS01160

11. N6-(1,2-dicarboxyethyl)AMP AMP-lyase (fumarate-forming), EC 4.3.2.2
   Adenylosuccinate <=> AMP + Fumarate  (cytosol)
   Genes: Z042_RS05140 and Z042_RS17215

12. 1-(5'-Phosphoribosyl)-5-amino-4-(N-succinocarboxamide)-imidazole AMP-lyase, EC 4.3.2.2
   SAICAR <=> H+ + Fumarate + AICAR  (cytosol)
   Genes: Z042_RS05140 and Z042_RS17215

13. 10-Formyltetrahydrofolate:5'-phosphoribosyl-5-amino-4-imidazolecarboxamide formyltransferase, EC 2.1.2.3
   10-Formyltetrahydrofolate + AICAR <=> Tetrahydrofolate + FAICAR  (cytosol)
   Genes: Z042_RS04970

14. 10-Formyltetrahydrofolate:5'-phosphoribosylglycinamide formyltransferase, EC 2.1.2.2
   10-Formyltetrahydrofolate + GAR <=> H+ + Tetrahydrofolate + N-Formyl-GAR  (cytosol)
   Genes: Z042_RS11110

15. 5'-Phosphoribosylformylglycinamide:L-glutamine amido-ligase (ADP-forming), EC 6.3.5.3
   H2O + ATP + L-Glutamine + N-Formyl-GAR => ADP + Phosphate + L-Glutamate + H+ + 5'-Phosphoribosylformylglycinamidine  (cytosol)
   Genes: Z042_RS10635

16. 2-(Formamido)-N1-(5-phosphoribosyl)acetamidine cyclo-ligase (ADP-forming), EC 6.3.3.1
   ATP + 5'-Phosphoribosylformylglycinamidine <=> ADP + Phosphate + H+ + AIR  (cytosol)
   Genes: Z042_RS11115

17. IMP 1,2-hydrolase (decyclizing), EC 2.1.2.3, 3.5.4.10
   H2O + IMP <=> FAICAR  (cytosol)
   Genes: Z042_RS04970

18. Inosine 5'-monophosphate phosphohydrolase, EC 3.1.3.5, 3.1.3.99
   H2O + IMP => Phosphate + Inosine  (cytosol)
   Genes: Z042_RS21545

19. inosine:phosphate alpha-D-ribosyltransferase, EC 2.4.2.1, 2.4.2.15
   Phosphate + Inosine <=> HYXN + Ribose 1-phosphate  (cytosol)
   Genes: (Z042_RS20075 and Z042_RS23625) or Z042_RS07800

20. IMP:diphosphate phospho-D-ribosyltransferase, EC 2.4.2.8
   PRPP + HYXN => PPi + H+ + IMP  (cytosol)
   Genes: Z042_RS08720 and Z042_RS07130

21. IMP:NAD+ oxidoreductase, EC 1.1.1.205
   H2O + NAD + IMP <=> NADH + H+ + XMP  (cytosol)
   Genes: Z042_RS10875

22. Xanthosine-5'-phosphate:L-glutamine amido-ligase (AMP-forming), EC 6.3.5.2
   H2O + ATP + L-Glutamine + XMP => PPi + AMP + L-Glutamate + 3 H+ + GMP  (cytosol)
   Genes: Z042_RS10880

23. Guanosine 5'-monophosphate phosphohydrolase, EC 3.1.3.5
   H2O + GMP => Phosphate + Guanosine  (cytosol)
   Genes: Z042_RS21545

24. ATP:GMP phosphotransferase, EC 2.7.4.8
   ATP + H+ + GMP <=> ADP + GDP  (cytosol)
   Genes: Z042_RS00365 and Z042_RS04395

25. Xanthosine 5'-phosphate phosphohydrolase, EC 3.1.3.5
   H2O + XMP => Phosphate + Xanthosine  (cytosol)
   Genes: Z042_RS21545

26. Xanthosine:orthophosphate ribosyltransferase, EC 2.4.2.-, 2.4.2.1
   Phosphate + Xanthosine <=> XAN + Ribose 1-phosphate  (cytosol)
   Genes: (Z042_RS20075 and Z042_RS23625) or Z042_RS07800

27. hypoxanthine:NAD+ oxidoreductase, EC 1.17.1.4
   H2O + NAD + HYXN <=> NADH + H+ + XAN  (cytosol)
   Genes: Z042_RS09425 or Z042_RS09420

28. xanthine:NAD+ oxidoreductase, EC 1.1.1.204, 1.17.1.4
   H2O + NAD + XAN => NADH + H+ + Urate  (cytosol)
   Genes: Z042_RS09420 and Z042_RS09425

29. XMP:pyrophosphate phosphoribosyltransferase, EC 2.4.2.22, 2.4.2.8
   PRPP + XAN => PPi + H+ + XMP  (cytosol)
   Genes: (Z042_RS08720 and Z042_RS07130) or Z042_RS22195

30. Adenosine:phosphate alpha-D-ribosyltransferase, EC 2.4.2.1
   Phosphate + Adenosine <=> Adenine + Ribose 1-phosphate  (cytosol)
   Genes: (Z042_RS20075 and Z042_RS23625) or Z042_RS07800

31. AMP:diphosphate phospho-D-ribosyltransferase, EC 2.4.2.7, 2.4.2.8
   PRPP + Adenine => PPi + AMP + H+  (cytosol)
   Genes: Z042_RS21595

32. Deoxyadenosine:orthophosphate ribosyltransferase, EC 2.4.2.1
   Phosphate + Deoxyadenosine <=> Adenine + deoxyribose-1-phosphate  (cytosol)
   Genes: (Z042_RS20075 and Z042_RS23625) or Z042_RS07800

33. Deoxyguanosine:orthophosphate ribosyltransferase, EC 2.4.2.1, 2.4.2.4
   Phosphate + Deoxyguanosine <=> Guanine + deoxyribose-1-phosphate  (cytosol)
   Genes: (Z042_RS20075 and Z042_RS23625) or Z042_RS07800

34. Deoxyinosine:orthophosphate ribosyltransferase, EC 2.4.2.1, 2.4.2.4
   Phosphate + Deoxyinosine <=> HYXN + deoxyribose-1-phosphate  (cytosol)
   Genes: (Z042_RS20075 and Z042_RS23625) or Z042_RS07800

35. 1-(5-Phospho-D-ribosyl)-5-amino-4-imidazolecarboxylate carboxy-lyase, EC 4.1.1.21
   H+ + 5'-Phosphoribosyl-4-carboxy-5-aminoimidazole => CO2 + AIR  (cytosol)
   Genes: (Z042_RS21450 and Z042_RS21445) or Z042_RS21450 or Z042_RS21445

36. 2'-Deoxyguanosine 5'-monophosphate phosphohydrolase, EC 3.1.3.5
   H2O + dGMP => Phosphate + Deoxyguanosine  (cytosol)
   Genes: Z042_RS21545

37. 2'-Deoxyguanosine 5'-triphosphate:oxydized-thioredoxin 2'-oxidoreductase, EC 1.17.4.2
   GTP + trdrd => H2O + dGTP + trdox  (cytosol)
   Genes: Z042_RS00310

38. ATP:dGDP phosphotransferase, EC 2.7.4.6
   ATP + dGDP <=> ADP + dGTP  (cytosol)
   Genes: Z042_RS10800

39. (S)-Ureidoglycolate:NADP+ oxidoreductase, EC 1.1.1.154
   NADP + Ureidoglycolate <=> NADPH + H+ + Oxalurate  (cytosol)
   Genes: Z042_RS08990

40. (S)-Ureidoglycolate:NAD+ oxidoreductase, EC 1.1.1.154, 1.1.1.350
   NAD + Ureidoglycolate <=> NADH + H+ + Oxalurate  (cytosol)
   Genes: Z042_RS08990

41. rxn04457
   5-Hydroxy-2-oxo-4-ureido-2,5-dihydro-1H-imidazole-5-carboxylate => CO2 + (R)-Allantoin  (cytosol)

42. 5-phosphoribosylamine:diphosphate phospho-alpha-D-ribosyltransferase (glutamate-amidating), EC 2.4.2.14
   H2O + L-Glutamine + PRPP => PPi + L-Glutamate + H+ + 5-Phosphoribosylamine  (cytosol)
   Genes: Z042_RS12260

43. 5-Phospho-D-ribosylamine:glycine ligase (ADP-forming), EC 6.3.4.13
   ATP + Glycine + 5-Phosphoribosylamine => ADP + Phosphate + H+ + GAR  (cytosol)
   Genes: Z042_RS04965

44. ATP:GDP phosphotransferase, EC 2.7.4.6
   ATP + GDP <=> ADP + GTP  (cytosol)
   Genes: Z042_RS10800

45. Adenosine 5'-monophosphate phosphohydrolase, EC 3.1.3.5
   H2O + AMP => Phosphate + Adenosine  (cytosol)
   Genes: Z042_RS21545

46. Adenosine aminohydrolase, EC 3.5.4.4
   H2O + H+ + Adenosine => NH3 + Inosine  (cytosol)
   Genes: Z042_RS15635 and Z042_RS16305

47. P1,P4-bis(5'-adenosyl)-tetraphosphate nucleotidebisphosphohydrolase, EC 3.6.1.41
   H2O + AppppA => 2 ADP  (cytosol)
   Genes: Z042_RS23400

48. ATP:(d)GMP phosphotransferase, EC 2.7.4.12, 2.7.4.8
   ATP + H+ + dGMP <=> ADP + dGDP  (cytosol)
   Genes: Z042_RS00365 and Z042_RS04395

49. 1-(5-Phosphoribosyl)-5-amino-4-carboxyimidazole:L-aspartate ligase (ADP-forming), EC 6.3.2.6
   ATP + L-Aspartate + 5'-Phosphoribosyl-4-carboxy-5-aminoimidazole => ADP + Phosphate + H+ + SAICAR  (cytosol)
   Genes: Z042_RS11185

50. ATP:IDP phosphotransferase, EC 2.7.4.6
   ATP + IDP <=> ADP + ITP  (cytosol)
   Genes: Z042_RS10800

51. ADPribose ribophosphohydrolase, EC 3.6.1.-, 3.6.1.13, 3.6.1.21
   H2O + ADPribose => AMP + 2 H+ + ribose-5-phosphate  (cytosol)
   Genes: Z042_RS07740

52. 2'-Deoxyadenosine 5'-diphosphate:oxidized-thioredoxin 2'-oxidoreductase, EC 1.17.4.1
   ADP + trdrd => H2O + dADP + trdox  (cytosol)
   Genes: Z042_RS12580 or Z042_RS12585

53. ATP:dAMP phosphotransferase, EC 2.7.4.11, 2.7.4.3
   ATP + H+ + dAMP <=> ADP + dADP  (cytosol)
   Genes: Z042_RS21570

54. ATP:dADP phosphotransferase, EC 2.7.4.6
   ATP + dADP <=> ADP + dATP  (cytosol)
   Genes: Z042_RS10800

55. ATP:sulfate adenylyltransferase, EC 2.7.7.4
   ATP + Sulfate <=> PPi + APS  (cytosol)
   Genes: Z042_RS22690 or Z042_RS22685

56. ATP:adenylylsulfate 3'-phosphotransferase, EC 2.7.1.25
   ATP + APS <=> ADP + 3-phosphoadenylylsulfate + H+  (cytosol)
   Genes: Z042_RS22680

57. ATP:GTP 3'-diphosphotransferase, EC 2.7.6.5
   ATP + GTP <=> AMP + 2 H+ + Guanosine 5'-triphosphate,3'-diphosphate  (cytosol)
   Genes: Z042_RS22895 or Z042_RS04385

58. Guanosine 3'-diphosphate 5'-triphosphate 5'-phosphohydrolase, EC 3.6.1.11, 3.6.1.40
   H2O + Guanosine 5'-triphosphate,3'-diphosphate => Phosphate + H+ + Guanosine 3',5'-bis(diphosphate)  (cytosol)
   Genes: Z042_RS03230

59. guanosine-3',5'-bis(diphosphate) 3'-diphosphohydrolase, EC 3.1.7.2
   H2O + Guanosine 3',5'-bis(diphosphate) => PPi + GDP  (cytosol)
   Genes: Z042_RS04385

60. ATP diphosphate-lyase (cyclizing; 3',5'-cyclic-AMP-forming), EC 4.6.1.1
   ATP => PPi + H+ + cAMP  (cytosol)
   Genes: (Z042_RS03105 and Z042_RS07635) or (Z042_RS03105 and Z042_RS07635)

61. 2',3'-Cyclic AMP 3'-nucleotidohydrolase, EC 3.1.4.16
   H2O + 2',3'-Cyclic AMP => H+ + 3'-AMP  (cytosol)
   Genes: Z042_RS01085

62. 2',3'-Cyclic GMP 3'-nucleotidohydrolase, EC 3.1.4.16
   H2O + 2',3'-Cyclic GMP => H+ + Gp  (cytosol)
   Genes: Z042_RS01085

63. 2'-Deoxyadenosine 5'-monophosphate phosphohydrolase, EC 3.1.3.5
   H2O + dAMP => Phosphate + Deoxyadenosine  (cytosol)
   Genes: Z042_RS21545

64. Deoxyadenosine aminohydrolase, EC 3.5.4.4
   H2O + H+ + Deoxyadenosine => NH3 + Deoxyinosine  (cytosol)
   Genes: Z042_RS15635 and Z042_RS16305

65. 2'-Deoxyguanosine 5'-diphosphate:oxidized-thioredoxin 2'-oxidoreductase, EC 1.17.4.1
   GDP + trdrd => H2O + dGDP + trdox  (cytosol)
   Genes: Z042_RS12580 or Z042_RS12585

66. ATP:carbamate phosphotransferase, EC 2.7.2.2
   ATP + CO2 + NH3 <=> ADP + 2 H+ + Carbamoylphosphate  (cytosol)
   Genes: Z042_RS08970 and Z042_RS02965 and Z042_RS00150

67. 2'-Deoxyadenosine 5'-triphosphate:oxydized-thioredoxin 2'-oxidoreductase, EC 1.17.4.2
   ATP + trdrd => H2O + dATP + trdox  (cytosol)
   Genes: Z042_RS00310

Subsystem: Purine metabolism